Gut microbiome atlas model msp_1215: Aminoacyl-tRNA biosynthesis
Organism: unclassified Porphyromonas (metagenomic species pangenome msp_1215)
18 reactions.
The model file names no subsystems; reactions are grouped by the subsystem or pathway that their identifiers have in BiGG, VMH, KEGG or MetaCyc, so a group may be only a fragment of its pathway.

1. L-Tyrosine:tRNA(Tyr) ligase (AMP-forming) (rxn06280), EC 6.1.1.1
   ATP + H+ + L-Tyrosine + tRNA(Tyr) -> PPi + AMP + L-Tyrosyl-tRNA(Tyr)  (cytosol)

2. L-Alanine:tRNA(Ala) ligase (AMP-forming) (rxn06300), EC 6.1.1.7
   ATP + L-Alanine + H+ + tRNA(Ala) -> PPi + AMP + L-Alanyl-tRNA  (cytosol)

3. L-Arginine:tRNA(Arg) ligase (AMP-forming) (rxn06432), EC 6.1.1.19
   ATP + L-Arginine + H+ + tRNA(Arg) -> PPi + AMP + L-Arginyl-tRNA  (cytosol)

4. L-Asparagine:tRNA(Asn) ligase (AMP-forming) (rxn06434), EC 6.1.1.22
   ATP + H+ + L-Asparagine + tRNA(Asn) -> PPi + AMP + Asn-tRNA(Asn)  (cytosol)

5. L-Cysteine:tRNA(Cys) ligase (AMP-forming) (rxn06435), EC 6.1.1.16
   ATP + H+ + L-Cysteine + tRNA(Cys) -> PPi + AMP + L-Cysteinyl-tRNA(Cys)  (cytosol)

6. L-Glutamine:tRNA(Gln) ligase (AMP-forming) (rxn06437), EC 6.1.1.18
   ATP + L-Glutamine + H+ + tRNA(Gln) -> PPi + AMP + Gln-tRNA(Gln)  (cytosol)

7. Glycine:tRNA(Gly) ligase (AMP-forming) (rxn06438), EC 6.1.1.14
   ATP + Glycine + H+ + tRNA(Gly) -> PPi + AMP + Glycyl-tRNA(Gly)  (cytosol)

8. L-Histidine:tRNA(His) ligase (AMP-forming) (rxn06439), EC 6.1.1.21
   ATP + H+ + L-Histidine + tRNA(His) -> PPi + AMP + L-Histidyl-tRNA(His)  (cytosol)

9. L-Isoleucine:tRNA(Ile) ligase (AMP-forming) (rxn06440), EC 6.1.1.5
   ATP + H+ + L-Isoleucine + tRNA(Ile) -> PPi + AMP + L-Isoleucyl-tRNA(Ile)  (cytosol)

10. L-Leucine:tRNA(Leu) ligase (AMP-forming) (rxn06441), EC 6.1.1.4
   ATP + H+ + L-Leucine + tRNA(Leu) -> PPi + AMP + L-Leucyl-tRNA  (cytosol)

11. L-Methionine:tRNAMet ligase (AMP-forming) (rxn06443), EC 6.1.1.10
   ATP + L-Methionine + H+ + tRNA(Met) -> PPi + AMP + L-Methionyl-tRNA  (cytosol)

12. L-Phenylalanine:tRNA(Ala) ligase (AMP-forming) (rxn06444), EC 6.1.1.20
   ATP + L-Phenylalanine + H+ + tRNA(Phe) -> PPi + AMP + L-Phenylalanyl-tRNA(Phe)  (cytosol)

13. L-Proline:tRNA(Pro) ligase (AMP-forming) (rxn06445), EC 6.1.1.15
   ATP + H+ + L-Proline + tRNA(Pro) -> PPi + AMP + L-Prolyl-tRNA(Pro)  (cytosol)

14. L-Serine:tRNA(Ser) ligase (AMP-forming) (rxn06446), EC 6.1.1.11
   ATP + L-Serine + tRNA(Ser) -> PPi + AMP + L-Seryl-tRNA(Ser)  (cytosol)

15. L-Threonine:tRNA(Thr) ligase (AMP-forming) (rxn06447), EC 6.1.1.3
   ATP + L-Threonine + tRNA(Thr) -> PPi + AMP + L-Threonyl-tRNA(Thr)  (cytosol)

16. L-Tryptophan -tRNA(Trp) ligase (AMP-forming) (rxn06448), EC 6.1.1.2
   ATP + L-Tryptophan + H+ + tRNA(Trp) -> PPi + AMP + L-Tryptophanyl-tRNA(Trp)  (cytosol)

17. L-Valine:tRNAVal ligase (AMP-forming) (rxn06449), EC 6.1.1.9
   ATP + H+ + L-Valine + tRNA(Val) -> PPi + AMP + L-Valyl-tRNA(Val)  (cytosol)

18. L-Aspartate:tRNA(Asp) ligase (AMP-forming) (rxn06936), EC 6.1.1.12, 6.1.1.23
   ATP + L-Aspartate + H+ + tRNA(Asp) -> PPi + AMP + L-Aspartyl-tRNA(Asp)  (cytosol)